Phosphatidylethanolamine biosynthesis in Glacieibacterium frigidum

Class: Phospholipid metabolism. Proteins placed by automatic annotation (unreviewed entries).

Sub-pathway: phosphatidylethanolamine from CDP-diacylglycerol
Step 2 of 2: phosphatidylserine decarboxylase (EC 4.1.1.65). Genes: psd (FMM06_06825, A0A552UI12)
  a 1,2-diacyl-sn-glycero-3-phospho-L-serine + H(+) = a 1,2-diacyl-sn-glycero-3-phosphoethanolamine + CO2 [RHEA:20828]
